Organism: Calcarius ornatus. Proteins placed by automatic annotation (unreviewed entries).

Sub-pathway: AMP from IMP
Step 1 of 2: adenylosuccinate synthase (EC 6.3.4.4). Genes: Adss (CALORN_R08993, A0A851ZIK4), Adssl1a (CALORN_R10542, A0A851ZQ96)
  IMP + L-aspartate + GTP = N(6)-(1,2-dicarboxyethyl)-AMP + GDP + phosphate + 2 H(+) [RHEA:15753]
Step 2 of 2: adenylosuccinate lyase (EC 4.3.2.2). Genes: Adsl (CALORN_R01453, A0A851ZN80)
  (2S)-2-[5-amino-1-(5-phospho-beta-D-ribosyl)imidazole-4-carboxamido]succinate = 5-amino-1-(5-phospho-beta-D-ribosyl)imidazole-4-carboxamide + fumarate [RHEA:23920]
  N(6)-(1,2-dicarboxyethyl)-AMP = fumarate + AMP [RHEA:16853]

Pathway: AMP biosynthesis via de novo pathway (purine metabolism) in Calcarius ornatus.
